Pathway: Folate biosynthesis - Methyloligella sp. GL2
KEGG pathway metg00790
Organism: Methyloligella sp. GL2 (Prokaryotes > Bacteria > Alphaproteobacteria > Methyloligella)
Projected from a reference pathway through KEGG orthologs, so not all of it need apply to this organism.
Class: Metabolism > Metabolism of cofactors and vitamins

PreQ1 biosynthesis, GTP => 7-Aminomethyl-7-deazaguanine (module M00988, complete in this genome):
1) GTP => Formamidopyrimidine nucleoside triphosphate. GTP + H2O <=> Formamidopyrimidine nucleoside triphosphate (R00428, EC 3.5.4.16). Catalysed by GTP cyclohydrolase IA: folE (HT051_03990), folE (HT051_07500).
2) Formamidopyrimidine nucleoside triphosphate => 2,5-Diaminopyrimidine nucleoside triphosphate. Formamidopyrimidine nucleoside triphosphate + H2O <=> 2,5-Diaminopyrimidine nucleoside triphosphate + Formate (R05046, EC 3.5.4.16). Catalysed by GTP cyclohydrolase IA: folE.
3) 2,5-Diaminopyrimidine nucleoside triphosphate <=> 2,5-Diamino-6-(5'-triphosphoryl-3',4'-trihydroxy-2'-oxopentyl)-amino-4-oxopyrimidine (R05048, EC 3.5.4.16). Catalysed by GTP cyclohydrolase IA: folE.
4) 2,5-Diamino-6-(5'-triphosphoryl-3',4'-trihydroxy-2'-oxopentyl)-amino-4-oxopyrimidine => 7,8-Dihydroneopterin 3'-triphosphate. 7,8-Dihydroneopterin 3'-triphosphate + H2O <=> 2,5-Diamino-6-(5'-triphosphoryl-3',4'-trihydroxy-2'-oxopentyl)-amino-4-oxopyrimidine (R04639, EC 3.5.4.16). Catalysed by GTP cyclohydrolase IA: folE.
5) 7,8-Dihydroneopterin 3'-triphosphate => 6-Carboxy-5,6,7,8-tetrahydropterin. 7,8-Dihydroneopterin 3'-triphosphate + H2O <=> 6-Carboxy-5,6,7,8-tetrahydropterin + Acetaldehyde + Triphosphate (R09959, EC 4.1.2.50). Catalysed by 6-pyruvoyltetrahydropterin/6-carboxytetrahydropterin synthase: HT051_08570.
6) 6-Carboxy-5,6,7,8-tetrahydropterin => 7-Carboxy-7-carbaguanine. 6-Carboxy-5,6,7,8-tetrahydropterin <=> 7-Carboxy-7-carbaguanine + Ammonia (R10002, EC 4.3.99.3). Catalysed by 7-carboxy-7-deazaguanine synthase: queE (HT051_08565).
7) 7-Carboxy-7-carbaguanine => 7-Cyano-7-carbaguanine. 2 ATP + Ammonia + 7-Carboxy-7-carbaguanine <=> 2 AMP + 2 Diphosphate + 7-Cyano-7-carbaguanine (R09978, EC 6.3.4.20). Catalysed by 7-cyano-7-deazaguanine synthase: queC (HT051_08550).
8) 7-Cyano-7-carbaguanine => 7-Aminomethyl-7-carbaguanine. 7-Aminomethyl-7-carbaguanine + 2 NADP+ <=> 7-Cyano-7-carbaguanine + 2 NADPH + 2 H+ (R07605, EC 1.7.1.13). Catalysed by 7-cyano-7-deazaguanine reductase: queF (HT051_08575).

Molybdenum cofactor biosynthesis, GTP => molybdenum cofactor (module M00880, complete in this genome):
1) GTP => (8S)-3',8-Cyclo-7,8-dihydroguanosine 5'-triphosphate. GTP + S-Adenosyl-L-methionine + Reduced acceptor <=> (8S)-3',8-Cyclo-7,8-dihydroguanosine 5'-triphosphate + 5'-Deoxyadenosine + L-Methionine + Acceptor (R09394, EC 4.1.99.22). Catalysed by GTP 3',8-cyclase: moaA (HT051_14345).
2) (8S)-3',8-Cyclo-7,8-dihydroguanosine 5'-triphosphate => Precursor Z. (8S)-3',8-Cyclo-7,8-dihydroguanosine 5'-triphosphate + H2O <=> Precursor Z + Diphosphate (R11372, EC 4.6.1.17). Catalysed by cyclic pyranopterin monophosphate synthase: moaC (HT051_08645).
3) Precursor Z => Molybdopterin. Precursor Z + 2 Thiocarboxy-[sulfur-carrier protein] <=> Molybdopterin + 2 Sulfur-carrier protein (R09395, EC 2.8.1.12). Catalysed by molybdopterin synthase catalytic subunit: HT051_06020.
4) Molybdopterin => Adenylated molybdopterin. ATP + Molybdopterin <=> Diphosphate + Adenylated molybdopterin (R09726, EC 2.7.7.75). Catalysed by molybdopterin adenylyltransferase: moaB (HT051_13095).
5) Adenylated molybdopterin => Molybdoenzyme molybdenum cofactor. Adenylated molybdopterin + Molybdate <=> Molybdoenzyme molybdenum cofactor + AMP + H2O (R09735, EC 2.10.1.1). Catalysed by molybdopterin molybdotransferase: HT051_08650.

Tetrahydrofolate biosynthesis, GTP => THF (module M00126, partly present):
1) GTP => Formamidopyrimidine nucleoside triphosphate. Reaction R00428 (folE), as in step 1 of module M00988.
2) Formamidopyrimidine nucleoside triphosphate => 2,5-Diaminopyrimidine nucleoside triphosphate. Reaction R05046 (folE), as in step 2 of module M00988.
3) 2,5-Diaminopyrimidine nucleoside triphosphate => 2,5-Diamino-6-(5'-triphosphoryl-3',4'-trihydroxy-2'-oxopentyl)-amino-4-oxopyrimidine. Reaction R05048 (folE), as in step 3 of module M00988.
4) 2,5-Diamino-6-(5'-triphosphoryl-3',4'-trihydroxy-2'-oxopentyl)-amino-4-oxopyrimidine => 7,8-Dihydroneopterin 3'-triphosphate. Reaction R04639 (folE), as in step 4 of module M00988.
5) 7,8-Dihydroneopterin 3'-triphosphate => Dihydroneopterin phosphate. Reaction R04638. No gene is listed for this step.
6) Dihydroneopterin phosphate => 7,8-Dihydroneopterin. Reaction R04621. No gene is listed for this step.
7) 7,8-Dihydroneopterin => 6-(Hydroxymethyl)-7,8-dihydropterin. 7,8-Dihydroneopterin <=> Glycolaldehyde + 6-(Hydroxymethyl)-7,8-dihydropterin (R03504, EC 4.1.2.25). Catalysed by 7,8-dihydroneopterin aldolase/epimerase/oxygenase: HT051_10225.
8) 6-(Hydroxymethyl)-7,8-dihydropterin => 6-Hydroxymethyl-7,8-dihydropterin diphosphate. ATP + 6-(Hydroxymethyl)-7,8-dihydropterin <=> AMP + 6-Hydroxymethyl-7,8-dihydropterin diphosphate (R03503, EC 2.7.6.3). Catalysed by 2-amino-4-hydroxy-6-hydroxymethyldihydropteridine diphosphokinase: folK (HT051_09275).
9) From the product of step 7: 6-(Hydroxymethyl)-7,8-dihydropterin => Dihydropteroate. 6-(Hydroxymethyl)-7,8-dihydropterin + 4-Aminobenzoate <=> Dihydropteroate + H2O (R03066, EC 2.5.1.15). Catalysed by dihydropteroate synthase: folP (HT051_04875).
10) From the product of step 8: 6-Hydroxymethyl-7,8-dihydropterin diphosphate => Dihydropteroate. 6-Hydroxymethyl-7,8-dihydropterin diphosphate + 4-Aminobenzoate <=> Diphosphate + Dihydropteroate (R03067, EC 2.5.1.15). Catalysed by dihydropteroate synthase: folP.
11) Dihydropteroate => Dihydrofolate. ATP + Dihydropteroate + L-Glutamate <=> ADP + Orthophosphate + Dihydrofolate (R02237, EC 6.3.2.12, 6.3.2.17). Catalysed by dihydrofolate synthase / folylpolyglutamate synthase: HT051_00455.
12) Dihydrofolate <=> Tetrahydrofolate. Tetrahydrofolate + NAD+ <=> Dihydrofolate + NADH + H+ (R00936, EC 1.5.1.3). Catalysed by dihydrofolate reductase: HT051_11245. Alternatively: Tetrahydrofolate + NADP+ <=> Dihydrofolate + NADPH + H+ (R00939, EC 1.5.1.3). Catalysed by dihydrofolate reductase: HT051_11245.

Further reactions:
GTP => 2,5-Diamino-6-(5-phospho-D-ribosylamino)pyrimidin-4(3H)-one. GTP + 4 H2O <=> Formate + 2,5-Diamino-6-(5-phospho-D-ribosylamino)pyrimidin-4(3H)-one + 2 Orthophosphate (R00425, EC 3.5.4.25). Catalysed by 3,4-dihydroxy 2-butanone 4-phosphate synthase / GTP cyclohydrolase II: ribB (HT051_09150).
7,8-Dihydroneopterin 3'-triphosphate => 6-Pyruvoyltetrahydropterin. 7,8-Dihydroneopterin 3'-triphosphate <=> 6-Pyruvoyltetrahydropterin + Triphosphate (R04286, EC 4.2.3.12). Catalysed by 6-pyruvoyltetrahydropterin/6-carboxytetrahydropterin synthase: HT051_08570.
7,8-Dihydroneopterin => 7,8-Dihydroxanthopterin. 7,8-Dihydroneopterin + Oxygen <=> 7,8-Dihydroxanthopterin + Formate + Glycolaldehyde (R11037, EC 1.13.11.81). Catalysed by 7,8-dihydroneopterin aldolase/epimerase/oxygenase: HT051_10225.
7,8-Dihydroneopterin <=> 7,8-Dihydromonapterin (R11073, EC 5.1.99.8). Catalysed by 7,8-dihydroneopterin aldolase/epimerase/oxygenase: HT051_10225.
Dihydrofolate <=> Folate. Dihydrofolate + NAD+ <=> Folate + NADH + H+ (R02235, EC 1.5.1.3). Catalysed by dihydrofolate reductase: HT051_11245.
Folate => Tetrahydrofolate. Tetrahydrofolate + 2 NAD+ <=> Folate + 2 NADH + 2 H+ (R00937, EC 1.5.1.3). Catalysed by dihydrofolate reductase: HT051_11245.
Tetrahydrofolate <=> THF-L-glutamate. ATP + Tetrahydrofolate + L-Glutamate <=> ADP + Orthophosphate + THF-L-glutamate (R00942, EC 6.3.2.17). Catalysed by dihydrofolate synthase / folylpolyglutamate synthase: HT051_00455.
Folate => Tetrahydrofolate. Tetrahydrofolate + 2 NADP+ <=> Folate + 2 NADPH + 2 H+ (R00940, EC 1.5.1.3). Catalysed by dihydrofolate reductase: HT051_11245.
Dihydrofolate <=> Folate. Dihydrofolate + NADP+ <=> Folate + NADPH + H+ (R02236, EC 1.5.1.3). Catalysed by dihydrofolate reductase: HT051_11245.
4a-Hydroxytetrahydrobiopterin => Dihydrobiopterin. 4a-Hydroxytetrahydrobiopterin <=> Dihydrobiopterin + H2O (R04734, EC 4.2.1.96). Catalysed by 4a-hydroxytetrahydrobiopterin dehydratase: HT051_10160.
7,8-Dihydrobiopterin => Tetrahydrobiopterin. Tetrahydrobiopterin + NADP+ <=> 7,8-Dihydrobiopterin + NADPH + H+ (R11765, EC 1.5.1.3). Catalysed by dihydrofolate reductase: HT051_11245.
Molybdoenzyme molybdenum cofactor => Guanylyl molybdenum cofactor. Molybdoenzyme molybdenum cofactor + GTP <=> Guanylyl molybdenum cofactor + Diphosphate (R11581, EC 2.7.7.77). Catalysed by molybdenum cofactor guanylyltransferase: mobA (HT051_14365).
Molybdoenzyme molybdenum cofactor => Cytidylyl molybdenum cofactor. Molybdoenzyme molybdenum cofactor + CTP <=> Cytidylyl molybdenum cofactor + Diphosphate (R11582, EC 2.7.7.76). Catalysed by molybdenum cofactor cytidylyltransferase: HT051_12585.
Chorismate => 4-Amino-4-deoxychorismate. Chorismate + L-Glutamine <=> 4-Amino-4-deoxychorismate + L-Glutamate (R01716, EC 2.6.1.85). Catalysed by para-aminobenzoate synthetase / 4-amino-4-deoxychorismate lyase: pabB (HT051_10135).
4-Amino-4-deoxychorismate => 4-Aminobenzoate. 4-Amino-4-deoxychorismate <=> 4-Aminobenzoate + Pyruvate (R05553, EC 4.1.3.38). Catalysed by para-aminobenzoate synthetase / 4-amino-4-deoxychorismate lyase: pabB.
7,8-Dihydromethanopterin => 5,6,7,8-Tetrahydromethanopterin. 5,6,7,8-Tetrahydromethanopterin + NADP+ <=> 7,8-Dihydromethanopterin + H+ + NADPH (R03388, EC 1.5.1.47). Catalysed by dihydromethanopterin reductase: HT051_09710.
5,6,7,8-Tetrahydromethanopterin => Tetrahydrosarcinapterin. ATP + 5,6,7,8-Tetrahydromethanopterin + L-Glutamate <=> ADP + Orthophosphate + Tetrahydrosarcinapterin (R09594, EC 6.3.2.33). Catalysed by tetrahydromethanopterin:alpha-L-glutamate ligase: HT051_10185.
5-Phospho-alpha-D-ribose 1-diphosphate + 4-Hydroxybenzoate => 4-(beta-D-Ribofuranosyl)phenol 5'-phosphate. 5-Phospho-alpha-D-ribose 1-diphosphate + 4-Hydroxybenzoate <=> 4-(beta-D-Ribofuranosyl)phenol 5'-phosphate + CO2 + Diphosphate (R11102, EC 2.4.2.54). Catalysed by beta-ribofuranosylaminobenzene 5'-phosphate synthase: HT051_10165.
THF-polyglutamate <=> THF-polyglutamate. ATP + THF-polyglutamate(n) + L-Glutamate <=> ADP + Orthophosphate + THF-polyglutamate(n+1) (R04241, EC 6.3.2.17). Catalysed by dihydrofolate synthase / folylpolyglutamate synthase: HT051_00455.

Modules complete in this genome:
Molybdenum cofactor biosynthesis, GTP => molybdenum cofactor (M00880)
PreQ1 biosynthesis, GTP => 7-Aminomethyl-7-deazaguanine (M00988)
